EMBL GEMs Sorangium cellulosum So ce56 So ce 56: Alternate Carbon Metabolism
Organism: Sorangium cellulosum So ce56 So ce 56
99 reactions and 94 genes.
The model file names no subsystems; reactions are grouped by the subsystem or pathway that their identifiers have in BiGG, VMH, KEGG or MetaCyc, so a group may be only a fragment of its pathway.

1. 2hh24dd hydratase (2HH24DDH1)
   H2O + 2-Hydroxyhepta-2-4-dienedioate => 2,4-Dihydroxyhept-2-enedioate  (cytosol)
   Genes: WP_012238627.1

2. 2,4-dihydroxyhept-2-ene-1,7-dioic acid aldolase (DHEDAA), EC 4.1.2.52
   2,4-Dihydroxyhept-2-enedioate => Pyruvate + Succinic semialdehyde  (cytosol)

3. Methylisocitrate lyase (MCITL2), EC 4.1.3.30
   Methylisocitrate <=> Pyruvate + Succinate  (cytosol)
   Genes: WP_012233234.1

4. 5-dehydro-D-gluconate reductase (5DGLCNR), EC 1.1.1.69
   5-Dehydro-D-gluconate + H+ + NADPH <=> D-Gluconate + NADP+  (cytosol)
   Genes: WP_012237788.1

5. Gluconokinase (GNK), EC 2.7.1.12
   ATP + D-Gluconate => 6-Phospho-D-gluconate + ADP + H+  (cytosol)
   Genes: WP_012233900.1

6. Arbutin 6-phosphate glucohydrolase (AB6PGH), EC 3.2.1.86
   Arbutin 6-phosphate + H2O => D-Glucose 6-phosphate + Hydroquinone  (cytosol)
   Genes: WP_012236085.1

7. Phosphoglucomutase (PGMT), EC 5.4.2.5
   D-Glucose 1-phosphate <=> D-Glucose 6-phosphate  (cytosol)
   Genes: WP_012233678.1 or WP_012238129.1 or WP_012238141.1 or WP_012239663.1

8. Alpha,alpha-trehalose-phosphate synthase (UDP-forming) (TRE6PS), EC 2.4.1.15
   D-Glucose 6-phosphate + UDPglucose => H+ + Alpha,alpha'-Trehalose 6-phosphate + UDP  (cytosol)
   Genes: WP_012233123.1

9. Trehalose-6-phosphate hydrolase (TRE6PH), EC 3.2.1.93
   H2O + Alpha,alpha'-Trehalose 6-phosphate => D-Glucose 6-phosphate + D-Glucose  (cytosol)
   Genes: WP_012235695.1

10. Xylose isomerase (XYLI2), EC 5.3.1.5
   D-Glucose <=> D-Fructose  (cytosol)
   Genes: WP_012238060.1

11. Hexokinase (D-fructose:ATP) (HEX7), EC 2.7.1.4
   ATP + D-Fructose => ADP + D-Fructose 6-phosphate + H+  (cytosol)
   Genes: WP_012238662.1 or WP_012239548.1

12. Mannose-6-phosphate isomerase (MAN6PI), EC 5.3.1.8
   D-Mannose 6-phosphate <=> D-Fructose 6-phosphate  (cytosol)
   Genes: WP_012237331.1 or WP_012237414.1 or WP_012239201.1

13. Trehalose-phosphatase (TRE6PP), EC 3.1.3.12
   H2O + Alpha,alpha'-Trehalose 6-phosphate => Phosphate + Trehalose  (cytosol)
   Genes: WP_012234048.1

14. Maltose trehalose isomerase (MTI), EC 5.4.99.16
   Trehalose <=> Maltose  (cytosol)
   Genes: WP_012232996.1 or WP_012235695.1

15. Amylomaltase (maltotriose) (AMALT1), EC 2.4.1.25
   Maltose + Maltotriose => D-Glucose + Maltotetraose  (cytosol)
   Genes: WP_012235009.1

16. Amylomaltase (maltotetraose) (AMALT2), EC 2.4.1.25
   Maltose + Maltotetraose => D-Glucose + Maltopentaose  (cytosol)
   Genes: WP_012235009.1

17. Amylomaltase (maltopentaose) (AMALT3), EC 2.4.1.25
   Maltose + Maltopentaose => D-Glucose + Maltohexaose  (cytosol)
   Genes: WP_012235009.1

18. Amylomaltase (maltohexaose) (AMALT4), EC 2.4.1.25
   Maltose + Maltohexaose => D-Glucose + Maltoheptaose  (cytosol)
   Genes: WP_012235009.1

19. Maltodextrin glucosidase (maltoheptaose) (MLTG5), EC 3.2.1.20
   H2O + Maltoheptaose => D-Glucose + Maltohexaose  (cytosol)
   Genes: WP_012235695.1

20. Maltodextrin glucosidase (maltohexaose) (MLTG4), EC 3.2.1.20
   H2O + Maltohexaose => D-Glucose + Maltopentaose  (cytosol)
   Genes: WP_012235695.1

21. Maltodextrin glucosidase (maltopentaose) (MLTG3), EC 3.2.1.74
   H2O + Maltopentaose => D-Glucose + Maltotetraose  (cytosol)
   Genes: WP_012235695.1

22. Maltodextrin glucosidase (maltotetraose) (MLTG2)
   H2O + Maltotetraose => D-Glucose + Maltotriose  (cytosol)
   Genes: WP_012235695.1

23. Maltodextrin glucosidase (maltotriose) (MLTG1), EC 3.2.1.20
   H2O + Maltotriose => D-Glucose + Maltose  (cytosol)
   Genes: WP_012235695.1

24. Maltooligosyltrehalose synthase (maltotetraose) (MOTS1)
   Maltotetraose => Maltosyltrehalose  (cytosol)
   Genes: WP_012235023.1

25. Maltooligosyltrehalose trehalohydrolase (maltosyltrehalose) (MOTH1)
   H2O + Maltosyltrehalose => Maltose + Trehalose  (cytosol)
   Genes: WP_012235024.1

26. Maltooligosyltrehalose synthase (maltopentaose) (MOTS2)
   Maltopentaose => Maltotriosyltrehalose  (cytosol)
   Genes: WP_012235023.1

27. Maltooligosyltrehalose trehalohydrolase (maltotriosyltrehalose) (MOTH2)
   H2O + Maltotriosyltrehalose => Maltotriose + Trehalose  (cytosol)
   Genes: WP_012235024.1

28. Maltooligosyltrehalose synthase (maltohexaose) (MOTS3)
   Maltohexaose => Maltotetraosyltrehalose  (cytosol)
   Genes: WP_012235023.1

29. Maltooligosyltrehalose trehalohydrolase (maltotetraosyltrehalose) (MOTH3)
   H2O + Maltotetraosyltrehalose => Maltotetraose + Trehalose  (cytosol)
   Genes: WP_012235024.1

30. Maltooligosyltrehalose synthase (maltoheptaose) (MOTS4)
   Maltoheptaose => Maltopentaosyltrehalose  (cytosol)
   Genes: WP_012235023.1

31. Maltooligosyltrehalose trehalohydrolase (maltopentaosyltrehalose) (MOTH4)
   H2O + Maltopentaosyltrehalose => Maltopentaose + Trehalose  (cytosol)
   Genes: WP_012235024.1

32. Acetate-CoA ligase (ADP-forming) (ACCOAL), EC 6.2.1.13
   ATP + CoA + Propionate (n-C3:0) => ADP + Phosphate + Propanoyl-CoA  (cytosol)

33. 2-methylcitrate synthase (MCITS), EC 2.3.3.5
   H2O + Oxaloacetate + Propanoyl-CoA => 2-Methylcitrate + CoA + H+  (cytosol)
   Genes: WP_012234371.1

34. 2-methylcitrate dehydratase (MCITD), EC 4.2.1.79
   2-Methylcitrate => Cis-2-Methylaconitate + H2O  (cytosol)

35. 2-methylisocitrate dehydratase (MICITDr), EC 4.2.1.99
   Cis-2-Methylaconitate + H2O <=> Methylisocitrate  (cytosol)
   Genes: WP_012236556.1 or WP_012240746.1

36. N-acetylmuramate 6-phosphate hydrolase (ACM6PH), EC 4.2.1.126
   N-acetylmuramate 6-phosphate + H2O => N-Acetyl-D-glucosamine 6-phosphate + D-Lactate  (cytosol)

37. N-acetylmannosamine 6-phosphate epimerase (AMANAPEr), EC 5.1.3.9
   N-Acetyl-D-mannosamine 6-phosphate <=> N-Acetyl-D-glucosamine 6-phosphate  (cytosol)

38. N-Acetylneuraminate lyase (ACNML), EC 4.1.3.3
   N-Acetylneuraminate => N-Acetyl-D-mannosamine + Pyruvate  (cytosol)

39. N-acetyl-D-mannosamine kinase (AMANK), EC 2.7.1.60
   N-Acetyl-D-mannosamine + ATP => N-Acetyl-D-mannosamine 6-phosphate + ADP + H+  (cytosol)
   Genes: WP_012238395.1

40. Alcohol dehydrogenase (glycerol) (ALCD19), EC 1.1.1.72
   D-Glyceraldehyde + H+ + NADH <=> Glycerol + NAD+  (cytosol)
   Genes: WP_012235401.1 or WP_044968813.1

41. Glycerol kinase (GLYK), EC 2.7.1.30
   ATP + Glycerol => ADP + Glycerol 3-phosphate + H+  (cytosol)
   Genes: WP_012240225.1

42. Glycerol-3-phosphate dehydrogenase (NADP) (G3PD2), EC 1.1.1.94
   Glycerol 3-phosphate + NADP+ <=> Dihydroxyacetone phosphate + H+ + NADPH  (cytosol)
   Genes: WP_012239881.1 or WP_012240604.1

43. Tagatose-bisphosphate aldolase (TGBPA), EC 4.1.2.40
   D-Tagatose 1,6-biphosphate <=> Dihydroxyacetone phosphate + Glyceraldehyde 3-phosphate  (cytosol)

44. Alcohol dehydrogenase (butanol) (ALCD4), EC 1.1.1, 1.1.1.-
   NAD+ + Butanol <=> Butanal + H+ + NADH  (cytosol)
   Genes: WP_044968813.1

45. Aldehyde dehydrogenase (butanal, NAD) (ALDD4)
   Butanal + H2O + NAD+ => Butyrate (n-C4:0) + 2 H+ + NADH  (cytosol)
   Genes: WP_012241797.1

46. Butyraldehyde:ferredoxin oxidoreductase (BUTAFDOR)
   Butanal + H2O + Ferredoxin (oxidized form 4:2) <=> Butyrate (n-C4:0) + 3 H+ + Ferredoxin (reduced form 4:2)  (cytosol)

47. 4-methyl-2-oxopentaoate dehydrogenase (ferredoxin) (VOR1b)
   4-Methyl-2-oxopentanoate + CoA + Ferredoxin (oxidized form 4:2) <=> CO2 + H+ + Isovaleryl-CoA + Ferredoxin (reduced form 4:2)  (cytosol)

48. Altronate hydrolase (ALTRH), EC 4.2.1.7
   D-Altronate => 2-Dehydro-3-deoxy-D-gluconate + H2O  (cytosol)
   Genes: WP_086018294.1

49. 2-dehydro-3-deoxygluconokinase (DDGLK), EC 2.7.1.45
   2-Dehydro-3-deoxy-D-gluconate + ATP => 2-Dehydro-3-deoxy-D-gluconate 6-phosphate + ADP + H+  (cytosol)
   Genes: WP_012237786.1

50. L-fucose isomerase (ARABDI), EC 5.3.1.3
   D Arabinose <=> D-Ribulose  (cytosol)
   Genes: WP_012235760.1

51. L-arabinose isomerase (ARAI), EC 5.3.1.4
   L-Arabinose <=> L-Ribulose  (cytosol)
   Genes: WP_012235941.1

52. L-ribulokinase (L-ribulose) (RBK_L1), EC 2.7.1.16
   ATP + L-Ribulose => ADP + H+ + L-Ribulose 5-phosphate  (cytosol)
   Genes: WP_012235942.1 or WP_012238006.1

53. L-ribulose-phosphate 4-epimerase (RBP4E), EC 5.1.3.4
   L-Ribulose 5-phosphate <=> D-Xylulose 5-phosphate  (cytosol)
   Genes: WP_012234184.1 or WP_044965100.1

54. 6-phospho-beta-glucosidase (BGLA1)
   H2O + 6pgg c => D-Glucose 6-phosphate + D-Glucose  (cytosol)
   Genes: WP_012236085.1

55. 3,5-cyclic-nucleotide phosphodiesterase (CDGUNPD)
   H2O + Cyclic diguanosine monophosphate => H+ + 5-Phosphoguanylyl(3->5)guanosine  (cytosol)
   Genes: WP_012232817.1 or WP_012233047.1 or WP_012235178.1 or WP_012235300.1 or WP_012236340.1 or WP_012236657.1 or WP_012239825.1 or WP_012241042.1

56. D(-)-tartrate dehydratase (DTARTD), EC 4.2.1.81
   D-tartrate => H2O + Oxaloacetate  (cytosol)
   Genes: WP_012232992.1 or WP_012241229.1

57. D-galactose 1-phosphatase (GAL1PPpp), EC 3.1.3.94
   Alpha-D-Galactose 1-phosphate + H2O => D-Galactose + Phosphate  (periplasm)
   Genes: WP_012237977.1

58. Galactitol-1-phosphate dehydrogenase (GLTPD), EC 1.1.1.251, 1.1.1.
   Galactitol 1-phosphate + NAD+ <=> H+ + NADH + D-Tagatose 6-phosphate  (cytosol)
   Genes: WP_012233876.1

59. Phosphofructokinase (PFK_2), EC 2.7.1.56
   ATP + D-Tagatose 6-phosphate => ADP + H+ + D-Tagatose 1,6-biphosphate  (cytosol)
   Genes: WP_012236056.1 or WP_012238493.1

60. Glucuronate isomerase (D-glucuronate) (GUI1), EC 5.3.1.12
   D-Glucuronate <=> D-Fructuronate  (cytosol)

61. Mannonate oxidoreductase (MANAO), EC 1.1.1.57
   D-Mannonate + NAD+ <=> D-Fructuronate + H+ + NADH  (cytosol)

62. Glucuronate isomerase (D-galacturonate) (GUI2), EC 5.3.1.12
   D-Galacturonate <=> D-Tagaturonate  (cytosol)

63. Tagaturonate reductase (TAGURr), EC 1.1.1.58
   D-Altronate + NAD+ <=> H+ + NADH + D-Tagaturonate  (cytosol)
   Genes: WP_012233877.1

64. Hexokinase (D-mannose:ATP) (HEX4), EC 2.7.1.7
   ATP + D-Mannose => ADP + H+ + D-Mannose 6-phosphate  (cytosol)
   Genes: WP_012238662.1

65. Phosphomannomutase (PMANM), EC 5.4.2.8
   D-Mannose 1-phosphate <=> D-Mannose 6-phosphate  (cytosol)
   Genes: WP_012237414.1 or WP_012237469.1 or WP_012240666.1

66. Ketoinositol reductase (INOSR)
   Myo-Inositol + NADP+ <=> H+ + NADPH + 2-Inosose  (cytosol)
   Genes: WP_012233521.1 or WP_012237228.1

67. B-galactosidase (LACZ), EC 3.2.1.23
   H2O + Lactose => D-Galactose + D-Glucose  (cytosol)
   Genes: WP_012235683.1 or WP_012241168.1

68. Galactokinase (GALKr), EC 2.7.1.6
   ATP + D-Galactose <=> ADP + Alpha-D-Galactose 1-phosphate + H+  (cytosol)
   Genes: WP_012234859.1

69. B-galactosidase (LACZpp), EC 3.2.1.23
   H2O + Lactose => D-Galactose + D-Glucose  (periplasm)
   Genes: WP_012241168.1

70. Lactaldehyde dehydrogenase (LCADi), EC 1.2.1.22
   H2O + L-Lactaldehyde + NAD+ => 2 H+ + L-Lactate + NADH  (cytosol)
   Genes: WP_012235401.1 or WP_012235616.1 or WP_012241797.1

71. Methylmalonyl-CoA mutase (MMM)
   Succinyl-CoA => (S)-Methylmalonyl-CoA  (cytosol)
   Genes: WP_012235348.1

72. Methylmalonyl-CoA epimerase (MME), EC 5.1.99.1
   (R)-Methylmalonyl-CoA <=> (S)-Methylmalonyl-CoA  (cytosol)
   Genes: WP_012235104.1 or WP_012235347.1

73. Methylmalonyl-CoA mutase (MMM2), EC 5.4.99.2
   Succinyl-CoA => (R)-Methylmalonyl-CoA  (cytosol)
   Genes: WP_012235348.1 or (WP_012234290.1 and WP_012240157.1)

74. D-mannonate hydrolyase (MNNH), EC 4.2.1.8
   D-Mannonate => 2-Dehydro-3-deoxy-D-gluconate + H2O  (cytosol)
   Genes: WP_012236711.1

75. Phenylacetate-CoA ligase (PACCOAL), EC 6.2.1.30
   ATP + CoA + Phenylacetic acid => AMP + Phenylacetyl-CoA + Diphosphate  (cytosol)
   Genes: WP_012240453.1 or WP_012241210.1 or WP_012241528.1

76. Ring 1,2-phenylacetyl-CoA epoxidase (NADPH) (PACCOAE)
   H+ + NADPH + O2 + Phenylacetyl-CoA => H2O + NADP+ + Ring 1,2-epoxyphenylacetyl-CoA  (cytosol)

77. Ring 1,2-epoxyphenylacetyl-CoA isomerase (oxepin-CoA forming) (REPHACCOAI)
   Ring 1,2-epoxyphenylacetyl-CoA <=> 2-oxepin-2(3H)-ylideneacetyl-CoA  (cytosol)
   Genes: WP_080598823.1

78. Oxepin-CoA hydrolase/ 3-oxo-5,6-dehydrosuberyl-CoA semialdehyde dehydrogenase (NADP+) (OXCOAHDH)
   2-oxepin-2(3H)-ylideneacetyl-CoA + 2 H2O + NADP+ => 3-oxo-5,6-dehydrosuberyl-CoA + 2 H+ + NADPH  (cytosol)
   Genes: WP_012236250.1

79. 3-oxo-5,6-dehydrosuberyl-CoA thiolase (OXDHCOAT), EC 2.3.1.223
   3-oxo-5,6-dehydrosuberyl-CoA + CoA => 2,3-dehydroadipyl-CoA + Acetyl-CoA  (cytosol)
   Genes: WP_012233008.1 and WP_080598823.1

80. 2,3-dehydroadipyl-CoA hydratase (DHACOAH), EC 4.2.1.17
   2,3-dehydroadipyl-CoA + H2O <=> (3S)-3-Hydroxyadipyl-CoA  (cytosol)
   Genes: WP_012232682.1 or WP_012239513.1

81. 3-hydroxyadipyl-CoA dehydrogenase (NAD+) (HADPCOADH3), EC 1.1.1.35
   (3S)-3-Hydroxyadipyl-CoA + NAD+ <=> H+ + NADH + 3-Oxoadipyl-CoA  (cytosol)

82. Phosphoglycolate phosphatase (PGLYCP), EC 3.1.3.18
   2-Phosphoglycolate + H2O => Glycolate + Phosphate  (cytosol)
   Genes: WP_012238141.1 or WP_012240091.1 or WP_012241509.1

83. Glycolate oxidase (GLYCTO2)
   Glycolate + Ubiquinone-8 => Glyoxylate + Ubiquinol-8  (cytosol)
   Genes: WP_012233387.1

84. Glycolate oxidase (GLYCTO3)
   Glycolate + Menaquinone 8 => Glyoxylate + Menaquinol 8  (cytosol)
   Genes: WP_012233387.1

85. Glycolate oxidase (GLYCTO4)
   2-Demethylmenaquinone 8 + Glycolate => 2-Demethylmenaquinol 8 + Glyoxylate  (cytosol)
   Genes: WP_012233387.1

86. Phosphopentomutase (PPM), EC 5.4.2, 5.4.2.2, 5.4.2.7
   Alpha-D-Ribose 1-phosphate <=> Alpha-D-Ribose 5-phosphate  (cytosol)

87. Phosphopentomutase 2 (deoxyribose) (PPM2), EC 5.4.2.7
   2-Deoxy-D-ribose 1-phosphate <=> 2-Deoxy-D-ribose 5-phosphate  (cytosol)

88. Deoxyribose-phosphate aldolase (DRPA), EC 4.1.2.4
   2-Deoxy-D-ribose 5-phosphate => Acetaldehyde + Glyceraldehyde 3-phosphate  (cytosol)
   Genes: WP_012237640.1

89. Aldehyde dehydrogenase (acetaldehyde, NAD) (ALDD2x), EC 1.2.1.5
   Acetaldehyde + H2O + NAD+ => Acetate + 2 H+ + NADH  (cytosol)
   Genes: WP_012235616.1 or WP_012241797.1 or WP_044964766.1

90. Ribose 1-phosphokinase (R1PK)
   ATP + Alpha-D-Ribose 1-phosphate => ADP + H+ + D-Ribose 1,5-bisphosphate  (cytosol)

91. Ribose-1,5-bisphosphokinase (R15BPK), EC 2.7.4.23
   ATP + D-Ribose 1,5-bisphosphate => ADP + 5-Phospho-alpha-D-ribose 1-diphosphate  (cytosol)

92. Ribokinase (RBK), EC 2.7.1.15
   ATP + D-Ribose => ADP + H+ + Alpha-D-Ribose 5-phosphate  (cytosol)
   Genes: WP_012233229.1 or WP_080599337.1

93. Sucrose hydrolyzing enzyme (SUCR), EC 3.2.1.48
   H2O + Sucrose => D-Fructose + D-Glucose  (cytosol)
   Genes: WP_012235695.1

94. Taurine dioxygenase (TAUDO), EC 1.14.11.17
   2-Oxoglutarate + O2 + Taurine => Aminoacetaldehyde + CO2 + H+ + Sulfite + Succinate  (cytosol)
   Genes: WP_012232736.1

95. UDPglucose 4-epimerase (UDPG4E), EC 5.1.3.2
   UDPglucose <=> UDPgalactose  (cytosol)
   Genes: WP_012233671.1 or WP_012236077.1 or WP_012236321.1 or WP_012236390.1 or WP_012236916.1 or WP_012238705.1 or WP_012239379.1 or WP_044967386.1

96. Xylose isomerase (XYLI1), EC 5.3.1.5
   D-Xylose <=> D-Xylulose  (cytosol)
   Genes: WP_012238060.1

97. Xylulokinase (XYLK), EC 2.7.1.17
   ATP + D-Xylulose => ADP + H+ + D-Xylulose 5-phosphate  (cytosol)
   Genes: WP_012235942.1 or WP_012238006.1 or WP_012241904.1

98. L-xylulokinase (XYLK2), EC 2.7.1.53
   ATP + L-Xylulose => ADP + H+ + L-Xylulose 5-phosphate  (cytosol)
   Genes: WP_012235942.1

99. L-xylulose 5-phosphate 3-epimerase (X5PL3E), EC 5.1.3.22
   L-Xylulose 5-phosphate => L-Ribulose 5-phosphate  (cytosol)
   Genes: WP_044965100.1

Genes: WP_012238627.1, WP_012237788.1, WP_012236085.1, WP_012235401.1, WP_044968813.1, WP_012235616.1, WP_012241797.1, WP_044964766.1, WP_086018294.1, WP_012235009.1, WP_012238395.1, WP_012235760.1, WP_012235941.1, WP_012232817.1, WP_012233047.1, WP_012235178.1, WP_012235300.1, WP_012236340.1, WP_012236657.1, WP_012239825.1, WP_012241042.1, WP_012237786.1, WP_012232682.1, WP_012239513.1, WP_012237640.1, WP_012232992.1, WP_012241229.1, WP_012239881.1, WP_012240604.1, WP_012237977.1, WP_012234859.1, WP_012233876.1, WP_012233387.1, WP_012240225.1, WP_012233900.1, WP_012238662.1, WP_012239548.1, WP_012233521.1, WP_012237228.1, WP_012235683.1, WP_012241168.1, WP_012237331.1, WP_012237414.1, WP_012239201.1, WP_012233234.1, WP_012234371.1, WP_012236556.1, WP_012240746.1, WP_012235695.1, WP_012235104.1, WP_012235347.1, WP_012235348.1, WP_012234290.1, WP_012240157.1, WP_012236711.1, WP_012235024.1, WP_012235023.1, WP_012232996.1, WP_012236250.1, WP_012233008.1, WP_080598823.1, WP_012240453.1, WP_012241210.1, WP_012241528.1, WP_012236056.1, WP_012238493.1, WP_012238141.1, WP_012240091.1, WP_012241509.1, WP_012233678.1, WP_012238129.1, WP_012239663.1, WP_012237469.1, WP_012240666.1, WP_012233229.1, WP_080599337.1, WP_012235942.1, WP_012238006.1, WP_012234184.1, WP_044965100.1, WP_012233877.1, WP_012232736.1, WP_012234048.1, WP_012233123.1, WP_012233671.1, WP_012236077.1, WP_012236321.1, WP_012236390.1, WP_012236916.1, WP_012238705.1, WP_012239379.1, WP_044967386.1, WP_012238060.1, WP_012241904.1